A KEGG organism pathway
Organism: Pediococcus acidilactici (Prokaryotes > Bacteria > Bacilli > Pediococcus)
The steps and any description are KEGG's general ones. This genome's genes are matched to them by orthology.

[Reactions]
Nicotinate D-ribonucleotide <=> Deamino-NAD+. ATP + Nicotinate D-ribonucleotide <=> Diphosphate + Deamino-NAD+ (R03005, EC 2.7.7.18). Catalysed by nicotinate-nucleotide adenylyltransferase: nadD (A4V11_00780).
Deamino-NAD+ => NAD+. ATP + Deamino-NAD+ + Ammonia <=> AMP + Diphosphate + NAD+ (R00189, EC 6.3.1.5). Catalysed by NAD+ synthase: A4V11_05035.
Succinate semialdehyde => Succinate. Succinate semialdehyde + NAD+ + H2O <=> Succinate + NADH + H+ (R00713, EC 1.2.1.16). Catalysed by succinate-semialdehyde dehydrogenase / glutarate-semialdehyde dehydrogenase: A4V11_06700.
Succinate semialdehyde => Succinate. Succinate semialdehyde + NADP+ + H2O <=> Succinate + NADPH + H+ (R00714, EC 1.2.1.16, 1.2.1.79). Catalysed by succinate-semialdehyde dehydrogenase / glutarate-semialdehyde dehydrogenase: A4V11_06700.
Nicotinate D-ribonucleotide <=> Nicotinate. Nicotinate D-ribonucleotide + Diphosphate + ADP + Orthophosphate <=> Nicotinate + 5-Phospho-alpha-D-ribose 1-diphosphate + ATP + H2O + H+ (R01724, EC 6.3.4.21). Catalysed by nicotinate phosphoribosyltransferase: A4V11_05040.
Nicotinate D-ribonucleoside <=> Nicotinate. Nicotinate D-ribonucleoside + Orthophosphate <=> Nicotinate + alpha-D-Ribose 1-phosphate + H+ (R02295, EC 2.4.2.1). Catalysed by purine-nucleoside phosphorylase: A4V11_07640.
Nicotinamide D-ribonucleotide <=> NAD+. ATP + Nicotinamide D-ribonucleotide <=> Diphosphate + NAD+ (R00137, EC 2.7.7.18). Catalysed by nicotinate-nucleotide adenylyltransferase: nadD.
NAD+ => NADP+. ATP + NAD+ <=> ADP + NADP+ (R00104, EC 2.7.1.23). Catalysed by NAD+ kinase: A4V11_02945.
Nicotinamide-beta-riboside <=> Nicotinamide. Nicotinamide-beta-riboside + Orthophosphate <=> Nicotinamide + alpha-D-Ribose 1-phosphate (R02294, EC 2.4.2.1). Catalysed by purine-nucleoside phosphorylase: A4V11_07640.

This pathway is Nicotinate and nicotinamide metabolism - Pediococcus acidilactici.
KEGG pathway paci00760
Class: Metabolism > Metabolism of cofactors and vitamins
